A KEGG organism pathway
Organism: Pseudopelagicola sp. nBUS_20
Derived from the reference map by orthology, which does not show that the pathway is active here.
Only part of this genome's gene assignments is listed here.

[Reactions]
  N-Acetyl-L-glutamate => N-Acetyl-L-glutamate 5-phosphate. ATP + N-Acetyl-L-glutamate <=> ADP + N-Acetyl-L-glutamate 5-phosphate (R02649, EC 2.7.2.8). Catalysed by acetylglutamate kinase: argB (ACMAZE_03035).
  N-Acetyl-L-glutamate 5-phosphate => N-Acetyl-L-glutamate 5-semialdehyde. N-Acetyl-L-glutamate 5-semialdehyde + Orthophosphate + NADP+ <=> N-Acetyl-L-glutamate 5-phosphate + NADPH + H+ (R03443, EC 1.2.1.38). Catalysed by N-acetyl-gamma-glutamyl-phosphate reductase: argC (ACMAZE_08010).
  L-Glutamate <=> Ammonia. L-Glutamate + NAD+ + H2O <=> 2-Oxoglutarate + Ammonia + NADH + H+ (R00243, EC 1.4.1.3). Catalysed by glutamate dehydrogenase (NAD(P)+): ACMAZE_06220.
  L-Glutamate <=> Ammonia. L-Glutamate + NADP+ + H2O <=> 2-Oxoglutarate + Ammonia + NADPH + H+ (R00248, EC 1.4.1.3). Catalysed by glutamate dehydrogenase (NAD(P)+): ACMAZE_06220.
  Urea => Ammonia + HCO3-. Urea + 2 H2O <=> HCO3- + 2 Ammonia (R13420, EC 3.5.1.5). Catalysed by urease subunit alpha: ureC (ACMAZE_16900).

This pathway is Arginine biosynthesis - Pseudopelagicola sp. nBUS_20.
KEGG pathway psnu00220
Class: Metabolism > Amino acid metabolism
